Cell wall biosynthesis in Lachnospiraceae nov ERR2221263
Subsystem of AGORA2 Lachnospiraceae nov ERR2221263, a genome-scale metabolic model of Lachnospiraceae nov ERR2221263, version 2.01. It holds 37 reactions and 22 genes.
Reactions are grouped by the subsystem they have in other AGORA2 strains.

1. CDP-glycerol polyglycerophosphate glycerophosphotransferase
   N-Acetyl-beta-D-mannosaminyl-1,4-N-acetyl-D- glucosaminyldiphosphoundecaprenol + 45 CDPglycerol ⇌ 45 CMP + 45 H+ + Prenol-45n teichoic acid  (cytoplasm)
   Genes: (ERR2221263.contigs.RAST.CDS.607 or ERR2221263.contigs.RAST.CDS.608) and unknown gene

2. D-alanine-polyphosphoribitol ligase
   45 D-alanine + 45 ATP + Prenol-45n teichoic acid → 45 AMP + 45 H2O + 45 Diphosphate + Prenol-45n teichoic acid-alanine substituted  (cytoplasm)
   Genes: unknown gene and ERR2221263.contigs.RAST.CDS.579 and ERR2221263.contigs.RAST.CDS.581 and ERR2221263.contigs.RAST.CDS.580

3. Teichoic acid D-alanine substituted export
   Peptidoglycan polymer (n-1 subunits) + Prenol-45n teichoic acid-alanine substituted ⇌ glycerol teichoic acid (n=45), linked, D-ala substituted + Undecaprenyl phosphate  (cytoplasm)
   Genes: ERR2221263.contigs.RAST.CDS.610 and unknown gene

4. UDP-N-acetylglucosamine:undecaprenylphosphate N-acetylglucosamine -1-phosphate transferase, EC 2.7.8.33
   UDP-N-acetyl-alpha-D-glucosamine(2-) + Undecaprenyl phosphate → UMP + Undecaprenyl diphospho N-acetyl-glucosamine  (cytoplasm)

5. Minor teichoic acid synthesis (n=30)
   H2O + 30 UDP-N-acetyl-D-galactosamine(2-) + 30 UDPglucose ⇌ minor teichoic acid (acetylgalactosamine glucose phosphate, n=30) + 30 UDP + 30 UMP  (cytoplasm)

6. phospho-N-acetylmuramoyl-pentapeptide-transferase (gamma-glutamate), EC 2.7.8.13
   UDP-N-acetylmuramoyl-L-alanyl-gamma-D-glutamyl-L-lysyl-D-alanyl-D-alanine + Undecaprenyl phosphate → Undecaprenyl-diphospho-N-acetylmuramoyl-L-alanyl-gamma-D-glutamyl-L-lysyl-D-alanyl-D-alanine + UMP  (cytoplasm)
   Genes: ERR2221263.contigs.RAST.CDS.1643

7. UDP-N-acetylglucosamine-N-acetylmuramyl-(pentapeptide)pyrophosphoryl-undecaprenol N-acetylglucosamine transferase, EC 2.4.1.227
   Undecaprenyl-diphospho-N-acetylmuramoyl-L-alanyl-gamma-D-glutamyl-L-lysyl-D-alanyl-D-alanine + UDP-N-acetyl-alpha-D-glucosamine(2-) → H+ + Undecaprenyl-diphospho-N-acetylmuramoyl-(N-acetylglucosamine)-L-alanyl-gamma-D-glutamyl-L-lysyl-D-alanyl-D-alanine + UDP  (cytoplasm)
   Genes: ERR2221263.contigs.RAST.CDS.600

8. glutamine synthetase (uaaGgla), EC 6.3.1.2
   ATP + Ammonium + Undecaprenyl-diphospho-N-acetylmuramoyl-(N-acetylglucosamine)-L-alanyl-gamma-D-glutamyl-L-lysyl-D-alanyl-D-alanine → ADP + H+ + phosphate + Undecaprenyl-diphospho-N-acetylmuramoyl-(N-acetylglucosamine)-L-alanyl-D-isoglutaminyl-L-lysyl-D-alanyl-D-alanine  (cytoplasm)
   Genes: ERR2221263.contigs.RAST.CDS.836

9. phospho-N-acetylmuramoyl-pentapeptide-transferase (meso-2,6-diaminopimelate), EC 2.7.8.13
   Undecaprenyl phosphate + UDP-N-acetylmuramoyl-L-alanyl-D-glutamyl-meso-2,6-diaminopimeloyl-D-alanyl-D-alanine → Undecaprenyl-diphospho-N-acetylmuramoyl-L-alanyl-D-glutamyl-meso-2,6-diaminopimeloyl-D-alanyl-D-alanine + UMP  (cytoplasm)
   Genes: ERR2221263.contigs.RAST.CDS.1643

10. UDP-N-acetylglucosamine-N-acetylmuramyl-(pentapeptide)pyrophosphoryl-undecaprenol N-acetylglucosamine transferase, EC 2.4.1.227
   UDP-N-acetyl-alpha-D-glucosamine(2-) + Undecaprenyl-diphospho-N-acetylmuramoyl-L-alanyl-D-glutamyl-meso-2,6-diaminopimeloyl-D-alanyl-D-alanine → H+ + Undecaprenyl-diphospho-N-acetylmuramoyl-(N-acetylglucosamine)-L-ala-D-glu-meso-2,6-diaminopimeloyl-D-ala-D-ala + UDP  (cytoplasm)
   Genes: ERR2221263.contigs.RAST.CDS.600

11. glutamine synthetase (uaagmda), EC 6.3.1.2
   ATP + Ammonium + Undecaprenyl-diphospho-N-acetylmuramoyl-(N-acetylglucosamine)-L-ala-D-glu-meso-2,6-diaminopimeloyl-D-ala-D-ala → ADP + H+ + phosphate + Undecaprenyl-diphospho-N-acetylmuramoyl-(N-acetylglucosamine)-L-alanyl-D-glutaminyl-meso-2,6-diaminopimeloyl-D-alanyl-D-alanine  (cytoplasm)
   Genes: ERR2221263.contigs.RAST.CDS.836

12. Peptidoglycan subunit synthesis
   Peptidoglycan polymer (n-1 subunits) + H+ + Undecaprenyl-diphospho-N-acetylmuramoyl-(N-acetylglucosamine)-L-ala-D-glu-meso-2,6-diaminopimeloyl-D-ala-D-ala → Peptidoglycan polymer (n subunits) + CO2 + Undecaprenyl diphosphate  (cytoplasm)
   Genes: ERR2221263.contigs.RAST.CDS.1803

13. undecaprenyl-diphosphatase, EC 3.6.1.27
   H2O + Undecaprenyl diphosphate → H+ + phosphate + Undecaprenyl phosphate  (cytoplasm)
   Genes: ERR2221263.contigs.RAST.CDS.1618 or ERR2221263.contigs.RAST.CDS.697

14. Teichoic acid glucose substituted export
   Peptidoglycan polymer (n-1 subunits) + Prenol-45n teichoic acid-glucose substituted ⇌ glycerol teichoic acid (n=45), linked, glucose substituted + Undecaprenyl phosphate  (cytoplasm)
   Genes: unknown gene and ERR2221263.contigs.RAST.CDS.610

15. Teichoic acid unsubstituted export
   Peptidoglycan polymer (n-1 subunits) + Prenol-45n teichoic acid ⇌ glycerol teichoic acid (n=45), linked, unsubstituted + Undecaprenyl phosphate  (cytoplasm)
   Genes: ERR2221263.contigs.RAST.CDS.610 and unknown gene

16. Polyglycerol-phosphate alpha-glucosyltransferase
   Prenol-45n teichoic acid + 45 UDPglucose ⇌ 45 H+ + Prenol-45n teichoic acid-glucose substituted + 45 UDP  (cytoplasm)

17. glucosamine-1-phosphate N-acetyltransferase, EC 2.3.1.157
   Acetyl-CoA + D-Glucosamine 1-phosphate → N-Acetyl-D-glucosamine 1-phosphate + CoA + H+  (cytoplasm)
   Genes: unknown gene and ERR2221263.contigs.RAST.CDS.1940

18. glutamine synthetase (uaaAgld), EC 6.3.1.2
   ATP + Ammonium + Undecaprenyl-diphospho-N-acetylmuramoyl-(N-acetylglucosamine)-L-alanyl-D-glutamyl-L-lysyl-D-alanyl-D-alanine → ADP + H+ + phosphate + Undecaprenyl-diphospho-N-acetylmuramoyl-(N-acetylglucosamine)-L-alanyl-D-glutaminyl-L-lysyl-D-alanyl-D-alanine  (cytoplasm)
   Genes: ERR2221263.contigs.RAST.CDS.836

19. Hexadecanoyl(palmitoyl)-glycerol-3-phosphate O-acyltransferase
   Glycerol 3-phosphate + fa6coa,Iso-C16:0 CoA Isohexadecanoyl-CoA ⇌ 1-hexadecanoyl-sn-glycerol 3-phosphate + CoA  (cytoplasm)
   Genes: ERR2221263.contigs.RAST.CDS.1498 and ERR2221263.contigs.RAST.CDS.1480

20. phosphoglucosamine mutase, EC 5.4.2.10
   D-Glucosamine 1-phosphate ⇌ D-Glucosamine 6-phosphate  (cytoplasm)
   Genes: ERR2221263.contigs.RAST.CDS.34 or ERR2221263.contigs.RAST.CDS.2540

21. Stearoyl-glycerol-3-phosphate O-acyltransferase
   Glycerol 3-phosphate + Stearoyl-CoA (n-C18:0CoA) → 1-octadecanoyl-sn-glycerol 3-phosphate + CoA  (cytoplasm)
   Genes: ERR2221263.contigs.RAST.CDS.1498 and ERR2221263.contigs.RAST.CDS.1480

22. Tetradecanoyl-CoA(myristoyl)-glycerol-3-phosphate O-acyltransferase
   Glycerol 3-phosphate + Tetradecanoyl-CoA (n-C14:0CoA) ⇌ 1-tetradecanoyl-sn-glycerol 3-phosphate + CoA  (cytoplasm)
   Genes: ERR2221263.contigs.RAST.CDS.1480 and ERR2221263.contigs.RAST.CDS.1498

23. myristoyl-lipoteichoic acid synthesis (n=24), linked, unsubstituted, EC 2.7.8.12
   24 CDPglycerol + Diglucosyl-1,2 dimyristoylglycerol ⇌ 24 CMP + 24 H+ + Myristoyllipoteichoic acid (n=24), linked, unsubstituted  (cytoplasm)
   Genes: ERR2221263.contigs.RAST.CDS.608 or ERR2221263.contigs.RAST.CDS.607

24. palmitoyl-lipoteichoic acid synthesis (n=24), linked, unsubstituted, EC 2.7.8.12
   24 CDPglycerol + Diglucosyl-1,2 dipalmitoylglycerol ⇌ 24 CMP + 24 H+ + Palmitoyllipoteichoic acid (n=24), linked, unsubstituted  (cytoplasm)
   Genes: ERR2221263.contigs.RAST.CDS.608 or ERR2221263.contigs.RAST.CDS.607

25. stearoyl-lipoteichoic acid synthesis (n=24), linked, unsubstituted, EC 2.7.8.12
   24 CDPglycerol + Diglucosyl-1,2 distearoylglycerol ⇌ 24 CMP + 24 H+ + Stearoyllipoteichoic acid (n=24), linked, unsubstituted  (cytoplasm)
   Genes: ERR2221263.contigs.RAST.CDS.608 or ERR2221263.contigs.RAST.CDS.607

26. anteisopentadecanoyl-lipoteichoic acid synthesis (n=24), linked, unsubstituted, EC 2.7.8.12
   24 CDPglycerol + Diglucosyl-1,2 dianteisopentadecanoylglycerol ⇌ Anteisopentadecanoyllipoteichoic acid (n=24), linked, unsubstituted + 24 CMP + 24 H+  (cytoplasm)
   Genes: ERR2221263.contigs.RAST.CDS.607 or ERR2221263.contigs.RAST.CDS.608

27. anteisoheptadecanoyl-lipoteichoic acid synthesis (n=24), linked, unsubstituted, EC 2.7.8.12
   24 CDPglycerol + Diglucosyl-1,2 dianteisoheptadecanoylglycerol ⇌ Anteisoheptadecanoyllipoteichoic acid (n=24), linked, unsubstituted + 24 CMP + 24 H+  (cytoplasm)
   Genes: ERR2221263.contigs.RAST.CDS.607 or ERR2221263.contigs.RAST.CDS.608

28. isotetradecanoyl-lipoteichoic acid synthesis (n=24), linked, unsubstituted, EC 2.7.8.12
   24 CDPglycerol + Diglucosyl-1,2 diisotetradecanoylglycerol ⇌ 24 CMP + 24 H+ + Isotetradecanoyllipoteichoic acid (n=24), linked, unsubstituted  (cytoplasm)
   Genes: ERR2221263.contigs.RAST.CDS.607 or ERR2221263.contigs.RAST.CDS.608

29. isopentadecanoyl-lipoteichoic acid synthesis (n=24), linked, unsubstituted, EC 2.7.8.12
   24 CDPglycerol + Diglucosyl-1,2 diisopentadecanoylglycerol ⇌ 24 CMP + 24 H+ + Isopentadecanoyllipoteichoic acid (n=24), linked, unsubstituted  (cytoplasm)
   Genes: ERR2221263.contigs.RAST.CDS.608 or ERR2221263.contigs.RAST.CDS.607

30. isohexadecanoyl-lipoteichoic acid synthesis (n=24), linked, unsubstituted, EC 2.7.8.12
   24 CDPglycerol + Diglucosyl-1,2 diisohexadecanoylglycerol ⇌ 24 CMP + 24 H+ + Isohexadecanoyllipoteichoic acid (n=24), linked, unsubstituted  (cytoplasm)
   Genes: ERR2221263.contigs.RAST.CDS.607 or ERR2221263.contigs.RAST.CDS.608

31. isoheptadecanoyl-lipoteichoic acid synthesis (n=24), linked, unsubstituted, EC 2.7.8.12
   24 CDPglycerol + Diglucosyl-1,2 diisoheptadecanoylglycerol ⇌ 24 CMP + 24 H+ + Isoheptadecanoyllipoteichoic acid (n=24), linked, unsubstituted  (cytoplasm)
   Genes: ERR2221263.contigs.RAST.CDS.607 or ERR2221263.contigs.RAST.CDS.608

32. UDP-N-acetylenolpyruvoylglucosamine reductase, EC 1.1.1.158
   H+ + NADPH + UDP-N-acetyl-3-O-(1-carboxyvinyl)-D-glucosamine → NADP+ + UDP-N-acetylmuramate  (cytoplasm)
   Genes: ERR2221263.contigs.RAST.CDS.2499

33. UDP-N-acetylmuramoyl-L-alanine synthetase, EC 6.3.2.8
   L-alanine + ATP + UDP-N-acetylmuramate → ADP + H+ + phosphate + UDP-N-acetylmuramoyl-L-alanine  (cytoplasm)
   Genes: ERR2221263.contigs.RAST.CDS.1204

34. UDP-N-acetylmuramoyl-L-alanyl-D-glutamate synthetase, EC 6.3.2.9
   ATP + D-Glutamate + UDP-N-acetylmuramoyl-L-alanine → ADP + H+ + phosphate + UDP-N-acetylmuramoyl-L-alanyl-D-glutamate  (cytoplasm)
   Genes: ERR2221263.contigs.RAST.CDS.1644

35. UDP-N-acetylmuramoyl-L-alanyl-D-glutamyl-meso-2,6-diaminopimelate synthetase, EC 6.3.2.13
   meso-2,6-Diaminoheptanedioate + ATP + UDP-N-acetylmuramoyl-L-alanyl-D-glutamate → ADP + H+ + phosphate + UDP-N-acetylmuramoyl-L-alanyl-D-gamma-glutamyl-meso-2,6-diaminopimelate  (cytoplasm)
   Genes: ERR2221263.contigs.RAST.CDS.1521

36. UDP-N-acetylmuramoyl-L-alanyl-D-glutamyl-meso-2,6-diaminopimeloyl-D-alanyl-D-alanine synthetase, EC 6.3.2.15
   D-Alanyl-D-alanine + ATP + UDP-N-acetylmuramoyl-L-alanyl-D-gamma-glutamyl-meso-2,6-diaminopimelate → ADP + H+ + phosphate + UDP-N-acetylmuramoyl-L-alanyl-D-glutamyl-meso-2,6-diaminopimeloyl-D-alanyl-D-alanine  (cytoplasm)

37. Undecaprenyl diphosphate synthase, EC 2.5.1.31
   Farnesyl diphosphate + 8 Isopentenyl diphosphate → 8 Diphosphate + Undecaprenyl diphosphate  (cytoplasm)
   Genes: ERR2221263.contigs.RAST.CDS.1891

Genes: ERR2221263.contigs.RAST.CDS.579, ERR2221263.contigs.RAST.CDS.581, ERR2221263.contigs.RAST.CDS.580, ERR2221263.contigs.RAST.CDS.607, ERR2221263.contigs.RAST.CDS.608, ERR2221263.contigs.RAST.CDS.1940, ERR2221263.contigs.RAST.CDS.836, ERR2221263.contigs.RAST.CDS.1498, ERR2221263.contigs.RAST.CDS.1480, ERR2221263.contigs.RAST.CDS.1643, ERR2221263.contigs.RAST.CDS.1803, ERR2221263.contigs.RAST.CDS.34, ERR2221263.contigs.RAST.CDS.2540, ERR2221263.contigs.RAST.CDS.610, ERR2221263.contigs.RAST.CDS.1521, ERR2221263.contigs.RAST.CDS.600, ERR2221263.contigs.RAST.CDS.1644, ERR2221263.contigs.RAST.CDS.1204, ERR2221263.contigs.RAST.CDS.2499, ERR2221263.contigs.RAST.CDS.1618, ERR2221263.contigs.RAST.CDS.697, ERR2221263.contigs.RAST.CDS.1891